Organism: Achromobacter pulmonis. Proteins placed by automatic annotation (unreviewed entries).

Sub-pathway: (R)-pantoate from 3-methyl-2-oxobutanoate
Step 1 of 2: 3-methyl-2-oxobutanoate hydroxymethyltransferase (EC 2.1.2.11). Genes: panB (C1I89_12765, A0A2N8KIT8), panB (LMG26788_01129, A0A6S7CA96)
  (6R)-5,10-methylene-5,6,7,8-tetrahydrofolate + 3-methyl-2-oxobutanoate + H2O = 2-dehydropantoate + (6S)-5,6,7,8-tetrahydrofolate [RHEA:11824]
Step 2 of 2: 2-dehydropantoate 2-reductase (EC 1.1.1.169). Genes: C1I89_18745 (A0A2N8KHU4), C1I89_11480 (A0A2N8KI46), LMG26788_05098 (A0A6S7ENQ0)
  (R)-pantoate + NADP(+) = 2-dehydropantoate + NADPH + H(+) [RHEA:16233]

Sub-pathway: beta-alanine from L-aspartate
Step 1 of 1: aspartate 1-decarboxylase (EC 4.1.1.11). Genes: panD (C1I89_05690, A0A2N8KQV4), panD (LMG26788_04653, A0A6S7EKD4)
  L-aspartate + H(+) = beta-alanine + CO2 [RHEA:19497]

Sub-pathway: (R)-pantothenate from (R)-pantoate and beta-alanine
Step 1 of 1: pantoate--beta-alanine ligase (AMP-forming) (EC 6.3.2.1). Genes: panC (C1I89_28790, A0A2N8KAB2), panC (LMG26788_00897, A0A6S7C5V9)
  (R)-pantoate + beta-alanine + ATP = (R)-pantothenate + AMP + diphosphate + H(+) [RHEA:10912]

Pathway: (R)-pantothenate biosynthesis (cofactor biosynthesis) in Achromobacter pulmonis.
